Polypeptide chain elongation in Nonomuraea fuscirosea

Class: Protein biosynthesis. Proteins placed by automatic annotation (unreviewed entries).

Other members. Genes: efp (B0I32_112135, A0A2T0MV12)
